A KEGG organism pathway
Organism: Anser cygnoides (swan goose) (Eukaryotes > Animals > Birds > Anseriformes)
Projected from a reference pathway through KEGG orthologs, so not all of it need apply to this organism.

## Genes
DPP4 (106029823): dipeptidyl peptidase 4 [K01278; EC 3.4.14.5]
EGFR (106046417): epidermal growth factor receptor isoform X2 [K04361; EC 2.7.10.1]
CLDN5 (106031429): claudin-5 [K06087]
CLDN11 (106031989): claudin-11 [K06087]
106035127: putative claudin-24 [K06087]
CLDN2 (106037658): claudin-2 [K06087]
106041034: claudin-4-like [K06087]
106041045: claudin-3-like [K06087]
106043419: claudin-8-like [K06087]
106049727: claudin-16-like [K06087]
OCLN (106047944): occludin [K06088]
HSPG2 (106048619): basement membrane-specific heparan sulfate proteoglycan core protein [K06255]
CD9 (106045479): CD9 antigen [K06460]
CD63 (136788018): CD63 antigen [K06497]
CD81 (106042618): CD81 antigen [K06508]
LAMP2 (106038540): lysosome-associated membrane glycoprotein 2 isoform X1 [K06528]
LAMP1 (106046443): lysosome-associated membrane glycoprotein 1 [K06528]
EPCAM (106043133): epithelial cell adhesion molecule [K06737]
CHMP4B (106047757): charged multivesicular body protein 4A/B [K12194]
VPS4B (106039935): vacuolar protein sorting-associated protein 4B [K12196]
VPS4A (106046612): vacuolar protein sorting-associated protein 4A [K12196]
CHMP1B (106042990): charged multivesicular body protein 1 [K12197]
CHMP1A (106046525): charged multivesicular body protein 1 [K12197]
PDCD6IP (106041804): programmed cell death 6-interacting protein [K12200]
LDLR (125181563): low-density lipoprotein receptor [K12473]
SCARB1 (106031181): scavenger receptor class B, member 1 [K13885]
SLC10A1 (106031648): solute carrier family 10 (sodium/bile acid cotransporter), member 1 [K14341]
CHMP7 (106049702): charged multivesicular body protein 7 [K15053]
IST1 (106046632): vacuolar protein sorting-associated protein IST1 [K19476]
TGOLN2 (106048887): trans-Golgi network integral membrane protein [K27870]

Name of this pathway: Virion - Hepatitis viruses - Anser cygnoides (swan goose)
KEGG pathway acyg03272
Class: Genetic Information Processing > Information processing in viruses
